# Vesicle trafficking > endocytic trafficking > ubiquitylated cargo adaptation > ubiquitin adaptor protein (TOL)

Organism: Selaginella moellendorffii
Source: MapMan bin assignment (PLAZA 5.0)

Genes assigned to this bin (6):
- SMO119G0266
- SMO167G0011
- SMO365G0009
- SMO347G0540
- SMO118G0430
- SMO356G0495

Identifier: 22.4.3.1
Parent bin: Vesicle trafficking > endocytic trafficking > ubiquitylated cargo adaptation
